A KEGG organism pathway
Organism: Anoxybacillus dikiliensis (Prokaryotes > Bacteria > Bacilli > Anoxybacillus)
Projected from a reference pathway through KEGG orthologs, so not all of it need apply to this organism.
Only part of this genome's gene assignments is listed here.

[Genes]
* uvrB (ACPF7I_13040): excinuclease ABC subunit B [K03702]

Name of this pathway: Nucleotide excision repair - Anoxybacillus dikiliensis
KEGG pathway anox03420
Class: Genetic Information Processing > Replication and repair
